One subsystem of Gemmobacter-aquarius (paromita98/RECONSTRUCTION-OF-GENOME-SCALE-METABOLIC-MODEL), a genome-scale metabolic model of Paragemmobacter aquarius: 13 reactions and 5 genes.

- UTP + Glucose-1-phosphate <-> PPi + UDP-glucose in the cytosol. UTP:alpha-D-glucose-1-phosphate uridylyltransferase (EC 2.7.7.64, 2.7.7.9), encoded by NZ_CP028918_1_3485921_3486742 or NZ_CP028919_1_185629_184799.
- ATP + D-Fructose -> H+ + ADP + D-fructose-6-phosphate in the cytosol. ATP:D-fructose 6-phosphotransferase (EC 2.7.1.4), no gene assigned.
- D-glucose-6-phosphate <-> D-fructose-6-phosphate in the cytosol. D-glucose-6-phosphate aldose-ketose-isomerase (EC 5.3.1.9), encoded by NZ_CP028918_1_1829384_1827819.
- beta-D-Glucose 6-phosphate <-> D-fructose-6-phosphate in the cytosol. beta-D-Glucose 6-phosphate ketol-isomerase (EC 5.3.1.9), encoded by NZ_CP028918_1_1829384_1827819.
- Glucose-1-phosphate <-> D-glucose-6-phosphate in the cytosol. alpha-D-Glucose 1-phosphate 1,6-phosphomutase (EC 5.4.2.2, 2.7.5.1), encoded by NZ_CP028918_1_1845861_1844242.
- D-glucose-6-phosphate <-> beta-D-Glucose 6-phosphate in the cytosol. alpha-D-Glucose 6-phosphate ketol-isomerase (EC 5.3.1.9), encoded by NZ_CP028918_1_1829384_1827819.
- Glucose-1-phosphate <-> beta-D-Glucose 6-phosphate in the cytosol. alpha-D-glucose 1,6-phosphomutase (EC 5.4.2.2, 2.7.5.1), encoded by NZ_CP028918_1_1845861_1844242.
- Ribose 1-phosphate <-> ribose-5-phosphate in the cytosol. D-Ribose 1,5-phosphomutase (EC 5.4.2.2, 2.7.5.1), encoded by NZ_CP028918_1_1845861_1844242 or NZ_CP028918_1_2767470_2766277.
- alpha-D-Hexose 1-phosphate <-> alpha-D-Hexose 6-phosphate in the cytosol. alpha-D-Hexose 1-phosphate 1,6-phosphomutase (EC 5.4.2.2, 2.7.5.1), encoded by NZ_CP028918_1_1845861_1844242.
- ATP + D-Fructose -> H+ + ADP + 6-O-phosphonato-beta-D-fructofuranose in the cytosol. ATP:D-fructose 6-phosphotransferase (EC 2.7.1.4), no gene assigned.
- 6-O-phosphonato-alpha-D-glucopyranose <-> 6-O-phosphonato-beta-D-fructofuranose in the cytosol. alpha-D-Glucose 6-phosphate ketol-isomerase (EC 5.3.1.9), encoded by NZ_CP028918_1_1829384_1827819.
- Ribose 1-phosphate <-> alpha-D-Ribose 5-phosphate in the cytosol. D-Ribose 1,5-phosphomutase (EC 5.4.2.2, 2.7.5.1), encoded by NZ_CP028918_1_1845861_1844242 or NZ_CP028918_1_2767470_2766277.
- ATP + FRUCTOSE -> H+ + ADP + 6-O-phosphonato-beta-D-fructofuranose in the cytosol. ATP:D-fructose 6-phosphotransferase (EC 2.7.1.4), no gene assigned.

Genes: NZ_CP028918_1_3485921_3486742, NZ_CP028919_1_185629_184799, NZ_CP028918_1_1829384_1827819, NZ_CP028918_1_1845861_1844242, NZ_CP028918_1_2767470_2766277

Subsystem: sucrose degradation II (sucrose synthase)